A KEGG organism pathway
Organism: Desulfococcus multivorans (Prokaryotes > Bacteria > Thermodesulfobacteriota > Desulfococcus)
The steps and any description are KEGG's general ones. This genome's genes are matched to them by orthology.

[Genes]
* trpE1 (Dmul_21180): TrpE1: anthranilate synthase, component I [K01657; EC 4.1.3.27]
* trpG1 (Dmul_21170): TrpG1: anthranilate synthase, component II [K01658; EC 4.1.3.27]
* Dmul_20230: Zn-dependent hydrolase including glyoxylases-like protein [K20257; EC 3.1.2.32]
* aroF (Dmul_19760): AroF: phospho-2-dehydro-3-deoxyheptonate aldolase [K01626; EC 2.5.1.54]
* Dmul_09790: two component system response regulator, sigma54-specific [K07715]
* Dmul_12430: pyridoxal-dependent decarboxylase family protein [K01580; EC 4.1.1.15]
* Dmul_38370: putative periplasmic binding protein [K01999]
* Dmul_23010: extracellular ligand-binding receptor [K01999]
* livK1 (Dmul_06220): livK1: high-affinity branched-chain amino acid transport system periplasmatic protein [K01999]
* livJ (Dmul_32850): LivJ: Leu/Ile/Val-binding protein [K01999]
* livK2 (Dmul_21620): LivK2: leucine-specific-binding protein [K01999]
* Dmul_23020: ABC-type branched-chain amino acid transport-system, permease component [K01997]
* livH1 (Dmul_06210): LivH1: high-affinity branched-chain amino acid transport system permease protein [K01997]
* livH3 (Dmul_32860): LivH3: high-affinity branched-chain amino acid transport system, permease protein [K01997]
* livH2 (Dmul_21640): LivH2: High-affinity branched-chain amino acid transport system, permease protein [K01997]
* livM1 (Dmul_06200): LivM1: high-affinity branched-chain amino acid transport system permease protein [K01998]
* livM3 (Dmul_32870): LivM3: high-affinity branched-chain amino acid transport system permease protein [K01998]
* livM2 (Dmul_21650): LivM2: high-affinity branched-chain amino acid transport system, permease protein [K01998]
* Dmul_23030: ABC-type branched-chain amino acid transport-system, ATP-binding protein [K01998]
* livG3 (Dmul_23040): LivG3: high-affinity branched-chain amino acid transport ATP-binding protein [K01995]
* livG1 (Dmul_06230): LivG1: high-affinity branched-chain amino acid transport ATP-binding protein [K01995]
* livG4 (Dmul_32880): LivG4: high-affinity branched-chain amino acid transport, ATP-binding protein [K01995]
* livG2 (Dmul_21660): LivG2: high-affinity branched-chain amino acid transport system, ATP-binding protein [K01995]
* livF1 (Dmul_06190): LivF1: high-affinity branched-chain amino acid transport ATP-binding protein [K01996]
* livF4 (Dmul_32890): LivF4: high-affinity branched-chain amino acid transport ATP-binding protein [K01996]
* livF2 (Dmul_21670): LivF2: high-affinity branched-chain amino acid transport system, ATP-binding protein [K01996]
* livF3 (Dmul_23050): LivF3: high-affinity branched-chain amino acid transport ATP-binding protein [K01996]
* fadD1 (Dmul_08540): FadD1: long-chain-fatty-acid--CoA ligase [K01897; EC 6.2.1.3]
* fadD3 (Dmul_24630): FadD3: long-chain-fatty-acid--CoA ligase [K01897; EC 6.2.1.3]
* fadD5 (Dmul_28300): FadD5: long-chain-fatty-acid--CoA ligase [K01897; EC 6.2.1.3]
* fadD6 (Dmul_36880): FadD6: long-chain-fatty-acid--CoA ligase [K01897; EC 6.2.1.3]
* Dmul_32820: transcriptional regulator, Crp/Fnr family [K10914]
* Dmul_15530: uncharacterized protein [K10914]
* Dmul_34770: cyclic nucleotide-binding protein [K10914]
* Dmul_18390: cyclic nucleotide-binding protein [K10914]
* Dmul_35760: cyclic nucleotide-binding protein [K10914]
* ribD (Dmul_15480): RibD: riboflavin synthesis protein D [K11752; EC 3.5.4.26, 1.1.1.193]
* Dmul_15960: RND efflux system, outer membrane lipoprotein, NodT family [K18139]
* ttgC (Dmul_17550): TtgC: toluene efflux pump outer membrane protein [K18139]
* Dmul_25770: putative RND efflux system, outer membrane lipoprotein, NodT family [K18139]
* Dmul_33310: peptide ABC transporter, periplasmic peptide-binding protein [K02035]
* gsiB (Dmul_10740): GsiB: predicted glutathione-binding protein [K02035]
* Dmul_29160: peptide ABC transporter, periplasmic peptide-binding protein [K02035]
* Dmul_39080: ABC-type dipeptide transport system, periplasmic component [K02035]
* Dmul_33320: peptide ABC transporter, permease protein [K02033]
* Dmul_29170: peptide ABC transporter, permease domain protein [K02033]
* Dmul_29180: peptide ABC transporter, permease protein [K02034]
* Dmul_33330: peptide ABC transporter, ATP-binding protein [K02031]
* Dmul_29190: peptide ABC transporter, ATP-binding protein [K02031]
* Dmul_29200: peptide ABC transporter, ATP-binding protein [K02032]
* oxaA (Dmul_38750): OxaA: inner membrane protein [K03217]
* Dmul_26920: putative peptidase S8/S53 domain protein [K14645; EC 3.4.21.-]
* secE (Dmul_29970): SecE: predicted preprotein translocase, subunit E [K03073]
* secG (Dmul_10380): SecG: predicted preprotein translocase, subunit [K03075]
* secY (Dmul_29660): SecY: preprotein translocase, subunit Y [K03076]
* yajC (Dmul_23440): YajC: predicted preprotein translocase, subunit [K03210]
* secA (Dmul_24210): SecA: protein translocase, subunit A [K03070; EC 7.4.2.8]
* ftsY (Dmul_12290): FtsY: cell division protein [K03110]
* ffh (Dmul_13070): Ffh: signal recognition particle protein [K03106; EC 3.6.5.4]

The pathway described above: Quorum sensing - Desulfococcus multivorans
KEGG pathway dml02024
Class: Cellular Processes > Cellular community - prokaryotes
